Protein glycosylation in Thermoplasma acidophilum DSM 1728

Class: Protein modification. Proteins placed by automatic annotation (unreviewed entries).

Other members. Genes: Ta1136 (Q9HJ37)
